A KEGG organism pathway
Organism: Helicobacter bizzozeronii (Prokaryotes > Bacteria > Campylobacterota > Helicobacter)
Genes are placed on KEGG's reference pathway by orthology. The organism may not use every step.

[Reaction sequence 1 (genes listed for only part of it)]
1. Pyruvate => (S)-2-Acetolactate. Reaction R00226. No gene is listed for this step.
2. (S)-2-Acetolactate <=> 3-Hydroxy-3-methyl-2-oxobutanoic acid (R05071, EC 1.1.1.86). Catalysed by ketol-acid reductoisomerase: HBZC1_05510.
3. 3-Hydroxy-3-methyl-2-oxobutanoic acid <=> (R)-2,3-Dihydroxy-3-methylbutanoate. (R)-2,3-Dihydroxy-3-methylbutanoate + NADP+ <=> 3-Hydroxy-3-methyl-2-oxobutanoic acid + NADPH + H+ (R04440, EC 1.1.1.86). Catalysed by ketol-acid reductoisomerase: HBZC1_05510.
* Alternative to steps 2-3: (S)-2-Acetolactate => (R)-2,3-Dihydroxy-3-methylbutanoate. (R)-2,3-Dihydroxy-3-methylbutanoate + NADP+ <=> (S)-2-Acetolactate + NADPH + H+ (R04439, EC 1.1.1.86). Catalysed by ketol-acid reductoisomerase: HBZC1_05510.
4. (R)-2,3-Dihydroxy-3-methylbutanoate => 3-Methyl-2-oxobutanoic acid. Reaction R04441. No gene is listed for this step.
5. 3-Methyl-2-oxobutanoic acid => L-Valine. L-Valine + 2-Oxoglutarate <=> 3-Methyl-2-oxobutanoic acid + L-Glutamate (R01214, EC 2.6.1.42). Catalysed by branched-chain amino acid aminotransferase: HBZC1_02180, HBZC1_12410.
6. New starting compound: 2-Oxobutanoate => (S)-2-Aceto-2-hydroxybutanoate. Reaction R08648. No gene is listed for this step.
7. (S)-2-Aceto-2-hydroxybutanoate <=> (R)-3-Hydroxy-3-methyl-2-oxopentanoate (R05069, EC 1.1.1.86). Catalysed by ketol-acid reductoisomerase: HBZC1_05510.
8. (R)-3-Hydroxy-3-methyl-2-oxopentanoate <=> (R)-2,3-Dihydroxy-3-methylpentanoate. (R)-2,3-Dihydroxy-3-methylpentanoate + NADP+ <=> (R)-3-Hydroxy-3-methyl-2-oxopentanoate + NADPH + H+ (R05068, EC 1.1.1.86). Catalysed by ketol-acid reductoisomerase: HBZC1_05510.
9. (R)-2,3-Dihydroxy-3-methylpentanoate => (S)-3-Methyl-2-oxopentanoic acid. Reaction R05070. No gene is listed for this step.
10. (S)-3-Methyl-2-oxopentanoic acid => L-Isoleucine. L-Isoleucine + 2-Oxoglutarate <=> (S)-3-Methyl-2-oxopentanoic acid + L-Glutamate (R02199, EC 2.6.1.42). Catalysed by branched-chain amino acid aminotransferase: HBZC1_02180, HBZC1_12410.

[Further reactions]
* L-Leucine <=> 4-Methyl-2-oxopentanoate. L-Leucine + 2-Oxoglutarate <=> 4-Methyl-2-oxopentanoate + L-Glutamate (R01090, EC 2.6.1.42). Catalysed by branched-chain amino acid aminotransferase: HBZC1_02180, HBZC1_12410.

Name of this pathway: Valine, leucine and isoleucine biosynthesis - Helicobacter bizzozeronii
KEGG pathway hbi00290
Class: Metabolism > Amino acid metabolism
